A KEGG organism pathway
Organism: Aminipila terrae (Prokaryotes > Bacteria > Clostridia > Aminipila)
Genes are placed on KEGG's reference pathway by orthology. The organism may not use every step.

## Reaction sequence 1 (genes listed for only part of it)
Step 1: CO2 + D-Ribulose 1,5-bisphosphate => 3-Phospho-D-glycerate. Reaction R00024. No gene is listed for this step.
Step 2: 3-Phospho-D-glycerate => 3-Phospho-D-glyceroyl phosphate. Reaction R01512. No gene is listed for this step.
Step 3: 3-Phospho-D-glyceroyl phosphate => D-Glyceraldehyde 3-phosphate. D-Glyceraldehyde 3-phosphate + Orthophosphate + NAD+ <=> 3-Phospho-D-glyceroyl phosphate + NADH + H+ (R01061, EC 1.2.1.12). Catalysed by glyceraldehyde 3-phosphate dehydrogenase (phosphorylating): gap (Ami3637_12685).
Step 4: D-Glyceraldehyde 3-phosphate <=> Glycerone phosphate (R01015, EC 5.3.1.1). Catalysed by triosephosphate isomerase (TIM): Ami3637_12695.
Step 5: D-Glyceraldehyde 3-phosphate + Glycerone phosphate => D-Fructose 1,6-bisphosphate. D-Fructose 1,6-bisphosphate <=> Glycerone phosphate + D-Glyceraldehyde 3-phosphate (R01068, EC 4.1.2.13). Catalysed by fructose-bisphosphate aldolase, class II: fba (Ami3637_10985).
Step 6: D-Fructose 1,6-bisphosphate => D-Fructose 6-phosphate. D-Fructose 1,6-bisphosphate + H2O <=> D-Fructose 6-phosphate + Orthophosphate (R00762, EC 3.1.3.11). Catalysed by fructose-1,6-bisphosphatase III: Ami3637_04705.
Step 7: D-Fructose 6-phosphate + D-Glyceraldehyde 3-phosphate <=> D-Erythrose 4-phosphate + D-Xylulose 5-phosphate (R01067, EC 2.2.1.1). Catalysed by transketolase: Ami3637_01605, Ami3637_01610.
Step 8: D-Erythrose 4-phosphate + Glycerone phosphate => Sedoheptulose 1,7-bisphosphate. Sedoheptulose 1,7-bisphosphate <=> Glycerone phosphate + D-Erythrose 4-phosphate (R01829, EC 4.1.2.13). Catalysed by fructose-bisphosphate aldolase, class II: fba.
Step 9: From the product of step 7: D-Erythrose 4-phosphate + D-Fructose 6-phosphate => Sedoheptulose 7-phosphate + D-Glyceraldehyde 3-phosphate. Reaction R08575. No gene is listed for this step.
Step 10: From the product of step 8: Sedoheptulose 1,7-bisphosphate => Sedoheptulose 7-phosphate. Reaction R01845. No gene is listed for this step.
Step 11: Sedoheptulose 7-phosphate + D-Glyceraldehyde 3-phosphate <=> D-Ribose 5-phosphate + D-Xylulose 5-phosphate (R01641, EC 2.2.1.1). Catalysed by transketolase: Ami3637_01605, Ami3637_01610.
Step 12: D-Ribose 5-phosphate <=> D-Ribulose 5-phosphate (R01056, EC 5.3.1.6). Catalysed by ribose 5-phosphate isomerase B: rpiB (Ami3637_06135).
Step 13: From the product of step 11: D-Xylulose 5-phosphate => D-Ribulose 5-phosphate. D-Ribulose 5-phosphate <=> D-Xylulose 5-phosphate (R01529, EC 5.1.3.1). Catalysed by ribulose-phosphate 3-epimerase: Ami3637_13055.
Step 14: D-Ribulose 5-phosphate => D-Ribulose 1,5-bisphosphate. Reaction R01523. No gene is listed for this step.

## Further reactions
Pyruvate => Phosphoenolpyruvate. ATP + Pyruvate + Orthophosphate <=> AMP + Phosphoenolpyruvate + Diphosphate (R00206, EC 2.7.9.1). Catalysed by pyruvate, orthophosphate dikinase: Ami3637_00555.
Oxaloacetate => Phosphoenolpyruvate. ATP + Oxaloacetate <=> ADP + Phosphoenolpyruvate + CO2 (R00341, EC 4.1.1.49). Catalysed by phosphoenolpyruvate carboxykinase (ATP): Ami3637_08065.

The pathway described above: Carbon fixation in photosynthetic organisms - Aminipila terrae
KEGG pathway amic00710
Class: Metabolism > Energy metabolism
